Heme O biosynthesis in Methylobacillus rhizosphaerae

Class: Porphyrin-containing compound metabolism. Proteins placed by automatic annotation (unreviewed entries).

Sub-pathway: heme O from protoheme
Step 1 of 1: heme o synthase (EC 2.5.1.141). Genes: ctaB (SAMN05192560_2292, A0A239B4Q4)
  heme b + (2E,6E)-farnesyl diphosphate + H2O = Fe(II)-heme o + diphosphate [RHEA:28070]
